Pathway: Prodigiosin biosynthesis - Lysinibacillus varians
KEGG pathway lgy00333
Organism: Lysinibacillus varians (Prokaryotes > Bacteria > Bacilli > Lysinibacillus)
Projected from a reference pathway through KEGG orthologs, so not all of it need apply to this organism.
Class: Metabolism > Biosynthesis of other secondary metabolites

Prodiginines are red-pigmented natural antibiotics that are produced as secondary metabolites and have received renewed attention because of potential clinical interests. In Serratia sp. or actinomycetes such as Streptomyces coelicolor, the tripyrrole molecules of prodigiosin and undecylprodigiosin are formed by the condensation of 4-methoxy-2,2'-bipyrrole-5-carbaldehyde and either 2-methyl-3-n-amyl-pyrrole or 2-undecylpyrrole. The Serratia pig gene cluster and the Streptomyces red gene cluster responsible for these biosynthesis pathways have been identified.

Reactions:
  L-Prolyl-[pcp] => Pyrrole-2-carbonyl-[pcp]. L-Prolyl-[pcp] + 2 Electron-transferring flavoprotein <=> Pyrrole-2-carbonyl-[pcp] + 2 Reduced electron-transferring flavoprotein (R06747, EC 1.3.8.14). Catalysed by L-prolyl-PCP dehydrogenase: T479_05845.
  Malonyl-CoA => Dodecanoyl-[acyl-carrier protein]. Malonyl-CoA + Acetyl-CoA <=> Dodecanoyl-[acyl-carrier protein] (R11671). Catalysed by 3-oxoacyl-[acyl-carrier protein] reductase: T479_04885, T479_05405, T479_08025, T479_20690, T479_10540, T479_22575, fabG (T479_08865), T479_04175; enoyl-[acyl-carrier protein] reductase I: T479_07325; [acyl-carrier-protein] S-malonyltransferase: T479_04880.
